Ergothioneine biosynthesis in Mycobacterium arosiense ATCC BAA-1401 = DSM 45069

Class: Amino-acid biosynthesis. Proteins placed by automatic annotation (unreviewed entries).

Member: glutamate--cysteine ligase (EC 6.3.2.2). Genes: egtA (BST14_07730, A0A1W9ZLZ6)
  L-cysteine + L-glutamate + ATP = gamma-L-glutamyl-L-cysteine + ADP + phosphate + H(+) [RHEA:13285]
Member: L-histidine N(alpha)-methyltransferase (EC 2.1.1.44). Genes: egtD (BST14_07750, A0A1W9ZL90)
  L-histidine + 3 S-adenosyl-L-methionine = hercynine + 3 S-adenosyl-L-homocysteine + 3 H(+) [RHEA:38471]
Member: gamma-glutamyl hercynylcysteine S-oxide synthase (EC 1.14.99.50). Genes: egtB (BST14_07740, A0A1W9ZLN1)
  gamma-L-glutamyl-L-cysteine + hercynine + O2 = gamma-L-glutamyl-hercynylcysteine S-oxide + H2O [RHEA:42672]
Member: gamma-glutamyl hercynylcysteine S-oxide hydrolase (EC 3.5.1.118). Genes: egtC (BST14_07745, A0A1W9ZL68)
  gamma-L-glutamyl-hercynylcysteine S-oxide + H2O = S-(hercyn-2-yl)-L-cysteine S-oxide + L-glutamate [RHEA:42684]
Member: hercynylcysteine S-oxide lyase (EC 4.4.1.36). Genes: egtE (BST14_07755, A0A1W9ZL62)
  S-(hercyn-2-yl)-L-cysteine S-oxide + AH2 + H(+) = ergothioneine + pyruvate + A + NH4(+) [RHEA:42688]
